MapMan bin: Vesicle trafficking > post-Golgi trafficking > clathrin coated vesicle (CCV) machinery > AP-1 trans-Golgi network cargo adaptor complex > large subunit gamma (AP1G)
Species: Saccharum spontaneum
Database: MapMan bin assignment (PLAZA 5.0)
Identifier: 22.3.1.2.1
Parent bin: Vesicle trafficking > post-Golgi trafficking > clathrin coated vesicle (CCV) machinery > AP-1 trans-Golgi network cargo adaptor complex

Genes assigned to this bin (9):
- Sspon.08G0013820-3D
- Sspon.04G0001280-2P
- Sspon.08G0013820-1P
- Sspon.08G0030100-1D
- Sspon.08G0013820-1A
- Sspon.04G0031030-1C
- Sspon.04G0001290-2B
- Sspon.08G0023180-1B
- Sspon.08G0013820-2B
